# Slc6a8
Organism: Rattus norvegicus (translated from human by orthology)
Evidence: text mining, prediction, high-throughput screens or automatic expansion of pathway diagrams; not curated as such by hand
Identifier: P28570
Protein name: Sodium- and chloride-dependent creatine transporter 1

Text-mined or predicted regulation:
Transcription factors without a cited paper, each regulates transcription of Slc6a8: A0A8I5ZMQ8, Esr1, Mitf [PAZAR, DoRothEA confidence D]